A KEGG organism pathway
Organism: Rhodocyclaceae bacterium Thauera-like (Prokaryotes > Bacteria > Betaproteobacteria > unclassified Rhodocyclaceae)
Projected from a reference pathway through KEGG orthologs, so not all of it need apply to this organism.

## Genes
B4966_02205: DNA-directed RNA polymerase subunit beta [K03043; EC 2.7.7.6]
B4966_02210: DNA-directed RNA polymerase subunit beta' [K03046; EC 2.7.7.6]
B4966_02370: DNA-directed RNA polymerase subunit alpha [K03040; EC 2.7.7.6]
B4966_13750: DNA-directed RNA polymerase subunit omega [K03060; EC 2.7.7.6]

This pathway is RNA polymerase - Rhodocyclaceae bacterium Thauera-like.
KEGG pathway rbh03020
Class: Genetic Information Processing > Transcription
